Organism: Spirodela polyrhiza
Source: MapMan bin assignment (PLAZA 5.0)

Genes assigned to this bin (1):
- Spipo1G0126400

MapMan bin: Protein biosynthesis > mRNA quality control > NMD Nonsense-Mediated Decay > eRF1-eRF3 aberrant mRNA detection complex > component eRF1
Identifier: 17.3.2.1.1
Parent bin: Protein biosynthesis > mRNA quality control > NMD Nonsense-Mediated Decay > eRF1-eRF3 aberrant mRNA detection complex
